Organism: Stenotrophomonas ginsengisoli. Proteins placed by automatic annotation (unreviewed entries).

Sub-pathway: 2-amino-4-hydroxy-6-hydroxymethyl-7,8-dihydropteridine diphosphate from 7,8-dihydroneopterin triphosphate
Step 3 of 4: dihydroneopterin aldolase (EC 4.1.2.25); 7,8-dihydroneopterin epimerase (EC 5.1.99.8). Genes: ABB30_03915 (A0A0R0D860)
  7,8-dihydroneopterin = 6-hydroxymethyl-7,8-dihydropterin + glycolaldehyde [RHEA:10540]
  7,8-dihydroneopterin = 7,8-dihydromonapterin [RHEA:45328]

Sub-pathway: 7,8-dihydrofolate from 2-amino-4-hydroxy-6-hydroxymethyl-7,8-dihydropteridine diphosphate and 4-aminobenzoate
Step 1 of 2: dihydropteroate synthase (EC 2.5.1.15). Genes: ABB30_07155 (A0A0R0D7A7)
  (7,8-dihydropterin-6-yl)methyl diphosphate + 4-aminobenzoate = 7,8-dihydropteroate + diphosphate [RHEA:19949]
Step 2 of 2: tetrahydrofolate synthase (EC 6.3.2.17); dihydrofolate synthase (EC 6.3.2.12). Genes: ABB30_15245 (A0A0R0D5E3)
  (6S)-5,6,7,8-tetrahydrofolyl-(gamma-L-Glu)(n) + L-glutamate + ATP = (6S)-5,6,7,8-tetrahydrofolyl-(gamma-L-Glu)(n+1) + ADP + phosphate + H(+) [RHEA:10580]
  7,8-dihydropteroate + L-glutamate + ATP = 7,8-dihydrofolate + ADP + phosphate + H(+) [RHEA:23584]
  10-formyltetrahydrofolyl-(gamma-L-Glu)(n) + L-glutamate + ATP = 10-formyltetrahydrofolyl-(gamma-L-Glu)(n+1) + ADP + phosphate + H(+) [RHEA:51904]
  (6R)-5,10-methylenetetrahydrofolyl-(gamma-L-Glu)(n) + L-glutamate + ATP = (6R)-5,10-methylenetetrahydrofolyl-(gamma-L-Glu)(n+1) + ADP + phosphate + H(+) [RHEA:51912]

Sub-pathway: 5,6,7,8-tetrahydrofolate from 7,8-dihydrofolate
Step 1 of 1: dihydrofolate reductase (EC 1.5.1.3). Genes: ABB30_05750 (A0A0R0D8F4)
  (6S)-5,6,7,8-tetrahydrofolate + NADP(+) = 7,8-dihydrofolate + NADPH + H(+) [RHEA:15009]

Not placed at a step:
Other members. Genes: ABB30_13500 (A0A0R0DCB5), ABB30_04570 (A0A0R0DJ28)

Pathway: tetrahydrofolate biosynthesis (cofactor biosynthesis) in Stenotrophomonas ginsengisoli.
